Pyridoxine 5'-phosphate biosynthesis in Fibrobacter intestinalis

Class: Cofactor biosynthesis. Proteins placed by automatic annotation (unreviewed entries).

Sub-pathway: pyridoxine 5'-phosphate from D-erythrose 4-phosphate
Step 3 of 5: phosphoserine transaminase (EC 2.6.1.52). Genes: serC (SAMN05720469_101219, A0A1M6Q220)
  4-(phosphooxy)-L-threonine + 2-oxoglutarate = (R)-3-hydroxy-2-oxo-4-phosphooxybutanoate + L-glutamate [RHEA:16573]
  O-phospho-L-serine + 2-oxoglutarate = 3-phosphooxypyruvate + L-glutamate [RHEA:14329]
Step 5 of 5: pyridoxine 5'-phosphate synthase (EC 2.6.99.2). Genes: pdxJ (SAMN05720469_1453, A0A1M6YMJ7)
  3-amino-2-oxopropyl phosphate + 1-deoxy-D-xylulose 5-phosphate = pyridoxine 5'-phosphate + phosphate + 2 H2O + H(+) [RHEA:15265]
